Cyanoamino acid metabolism - Duncaniella dubosii
KEGG pathway ddb00460
Organism: Duncaniella dubosii (Prokaryotes > Bacteria > Bacteroidota > Duncaniella)
Derived from the reference map by orthology, which does not show that the pathway is active here.
Class: Metabolism > Metabolism of other amino acids

Reactions
* L-Aspartate => L-Asparagine. ATP + L-Aspartate + Ammonia <=> AMP + Diphosphate + L-Asparagine (R00483, EC 6.3.1.1). Catalysed by aspartate--ammonia ligase: E7747_12590.
* L-Asparagine => L-Aspartate. L-Asparagine + H2O <=> L-Aspartate + Ammonia (R00485, EC 3.5.1.1). Catalysed by L-asparaginase: E7747_02370.
* Dhurrin => (S)-4-Hydroxymandelonitrile. Dhurrin + H2O <=> (S)-4-Hydroxymandelonitrile + beta-D-Glucose (R10035, EC 3.2.1.21). Catalysed by beta-glucosidase: E7747_08585.
* Glycine <=> L-Serine. 5,10-Methylenetetrahydrofolate + Glycine + H2O <=> Tetrahydrofolate + L-Serine (R00945, EC 2.1.2.1). Catalysed by glycine hydroxymethyltransferase: E7747_01065.
* Prunasin => Mandelonitrile. Prunasin + H2O <=> Mandelonitrile + D-Glucose (R02558, EC 3.2.1.21). Catalysed by beta-glucosidase: E7747_08585.
* Amygdalin => Prunasin. Prunasin + D-Glucose <=> Amygdalin + H2O (R02985, EC 3.2.1.21). Catalysed by beta-glucosidase: E7747_08585.
* Lotaustralin => (2R)-2-Hydroxy-2-methylbutanenitrile. Lotaustralin + H2O <=> (2R)-2-Hydroxy-2-methylbutanenitrile + beta-D-Glucose (R10039, EC 3.2.1.21). Catalysed by beta-glucosidase: E7747_08585.
* Linamarin => Acetone cyanohydrin. Linamarin + H2O <=> Acetone cyanohydrin + beta-D-Glucose (R10040, EC 3.2.1.21). Catalysed by beta-glucosidase: E7747_08585.
